DUMP biosynthesis in Lachancea quebecensis

Class: Pyrimidine metabolism. Proteins placed by automatic annotation (unreviewed entries).

Sub-pathway: dUMP from dCTP (dUTP route)
Step 2 of 2: dUTP diphosphatase (EC 3.6.1.23). Genes: LAQU0_S10e03664g (A0A0P1KTM2)
  dUTP + H2O = dUMP + diphosphate + H(+) [RHEA:10248]
